Path2Models BMID000000140487: Ether lipid metabolism
Organism: Chlamydomonas reinhardtii
7 reactions and 5 genes.
The model assigns no subsystems; reactions are grouped by the KEGG pathway of their KEGG reaction, so a group may be only a fragment of its pathway. Arrows are two-way because the pipeline did not curate directions.

reaction | equation | compartment | EC | gene rule | PMID
MNXR6275_i: 1-Alkyl-2-acetyl-sn-glycero-3-phosphocholine acetohydrolase | H(+) + 1-alkyl-sn-glycero-3-phosphocholine + acetate ⇌ 1-alkyl-2-acetyl-sn-glycero-3-phosphocholine + H2O | intracellular | 3.1.1.47 | CHLRE_12g505400v5 or CHLREDRAFT_94202 or CHLRE_17g707300v5 | -
MNXR7817_i: Acetyl-CoA:1-alkyl-sn-glycero-3-phosphocholine 2-O-acetyltransferase | 1-alkyl-sn-glycero-3-phosphocholine + acetyl-CoA(4-) ⇌ CoA + 1-alkyl-2-acetyl-sn-glycero-3-phosphocholine | intracellular | 2.3.1.67 | CHLRE_17g707300v5 or CHLRE_12g505400v5 or CHLREDRAFT_94202 | -
MNXR47457_i: Plasmanylcholine 2-acylhydrolase | 1-alkyl-sn-glycero-3-phosphocholine + fatty acid anion ⇌ 2-acyl-1-alkyl-sn-glycero-3-phosphocholine + H2O | intracellular | 3.1.1.4 | CHLRE_17g699100v5 or CHLRE_17g707300v5 | -
MNXR7814_i: Acyl-CoA:1-alkyl-sn-glycero-3-phosphocholine O-acyltransferase | 1-alkyl-sn-glycero-3-phosphocholine + acyl-CoA ⇌ CoA + 2-acyl-1-alkyl-sn-glycero-3-phosphocholine | intracellular | 2.3.1.23, 2.3.1.63 | CHLRE_17g707300v5 or CHLRE_17g699100v5 | -
MNXR35994_i: 1-Alkyl-2-acyl-sn-glycero-3-phosphate phosphohydrolase | H2O + 2-Acyl-1-alkyl-sn-glycero-3-phosphate ⇌ 2 H(+) + phosphate + 1-alkyl-2-acyl-sn-glycerol | intracellular | 3.1.3.4 | CHLRE_12g506600v5 | -
MNXR36416_i: Plasmenylethanolamine 2-acylhydrolase | 1-(alk-1-enyl)-sn-glycero-3-phosphoethanolamine + fatty acid anion ⇌ 1-(alk-1-enyl)-2-acyl-sn-glycero-3-phosphoethanolamine + H2O | intracellular | 3.1.1.4 | CHLRE_17g699100v5 | -
MNXR26371_i: Acyl-CoA:1-alkenylglycerophosphoethanolamine O-acyltransferase | CoA + 1-(alk-1-enyl)-2-acyl-sn-glycero-3-phosphoethanolamine ⇌ acyl-CoA + 1-(alk-1-enyl)-sn-glycero-3-phosphoethanolamine | intracellular | 2.3.1.121 | CHLRE_17g699100v5 | -

Genes: CHLRE_12g505400v5, CHLREDRAFT_94202, CHLRE_17g707300v5, CHLRE_17g699100v5, CHLRE_12g506600v5